Organism: Cyanobium usitatum str. Tous. Proteins placed by automatic annotation (unreviewed entries).

Sub-pathway: S-adenosyl-L-methionine from L-methionine
Step 1 of 1: methionine adenosyltransferase (EC 2.5.1.6). Genes: metK (C7K55_11235, A0A2P7MSR0)
  L-methionine + ATP + H2O = S-adenosyl-L-methionine + phosphate + diphosphate [RHEA:21080]

Pathway: S-adenosyl-L-methionine biosynthesis (amino-acid biosynthesis) in Cyanobium usitatum str. Tous.
